D-xylose degradation in Lomentospora prolificans

Class: Carbohydrate metabolism. Proteins placed by automatic annotation (unreviewed entries).

Other members. Genes: jhhlp_004578 (A0A2N3NBZ2)
